Flp/Tad pili in Dietzia timorensis ID05-A0528

Genome GCF_001659785.1 (Actinomycetota); 4 of 12 orthologous groups present.

- CpaB, Flp/Tad pilus assembly protein CpaB/RcpC (COG3745): BJL86_RS11300 (WP_067476260.1, 228 aa)
- CpaE, Flp/Tad pilus assembly ATPase CpaE/TadZ, contains N-terminal REC/TadZ_N domain (COG4963): BJL86_RS02740 (WP_075844796.1, 378 aa)
- CpaF, Flp/Tad pilus assembly ATPase CpaF/TadA (COG4962): BJL86_RS02745 (WP_156515199.1, 202 aa)
- TadB, Flp/Tad pilus assembly platform protein TadB (COG4965): BJL86_RS02800 (WP_075844803.1, 269 aa)
Not found in this genome: CpaA (COG4960), CpaC (COG4964), Flp (COG3847), RcpB (COG6008), TadC (COG2064), TadD (COG5010), TadE (COG4961), TadF (COG6007)
